Starch and sucrose metabolism in Gemmiger formicilis ERR1204047
Subsystem of AGORA2 Gemmiger formicilis ERR1204047, a genome-scale metabolic model of Gemmiger formicilis ERR1204047, version 2.01. It holds 16 reactions and 21 genes.
Reactions are grouped by the subsystem they have in other AGORA2 strains.

reaction | equation | compartment | EC | gene rule | PMID
1,4-beta-D-Glucan glucohydrolase | cellobiose + Water -> 2 D-glucose | cytoplasm | 3.2.1.21 | ERR1204047.contigs.RAST.CDS.807 or ERR1204047.contigs.RAST.CDS.155 or ERR1204047.contigs.RAST.CDS.2272 or ERR1204047.contigs.RAST.CDS.2298 or ERR1204047.contigs.RAST.CDS.2096 or ERR1204047.contigs.RAST.CDS.2297 or ERR1204047.contigs.RAST.CDS.2299 or ERR1204047.contigs.RAST.CDS.804 or ERR1204047.contigs.RAST.CDS.156 or ERR1204047.contigs.RAST.CDS.1435 | -
beta-glucosidase (methyl-alpha-D-glucoside) | Water + alpha-Methyl-D-glucoside <-> D-glucose + methanol | cytoplasm | 3.2.1.21 | ERR1204047.contigs.RAST.CDS.155 or ERR1204047.contigs.RAST.CDS.2272 or ERR1204047.contigs.RAST.CDS.807 or ERR1204047.contigs.RAST.CDS.156 or ERR1204047.contigs.RAST.CDS.1435 or ERR1204047.contigs.RAST.CDS.804 or ERR1204047.contigs.RAST.CDS.2299 or ERR1204047.contigs.RAST.CDS.2297 or ERR1204047.contigs.RAST.CDS.2096 or ERR1204047.contigs.RAST.CDS.2298 | -
beta-glucosidase | Water + beta-Methylglucoside <-> D-glucose + methanol | cytoplasm | 3.2.1.21 | ERR1204047.contigs.RAST.CDS.2298 or ERR1204047.contigs.RAST.CDS.2096 or ERR1204047.contigs.RAST.CDS.1435 or ERR1204047.contigs.RAST.CDS.156 or ERR1204047.contigs.RAST.CDS.2299 or ERR1204047.contigs.RAST.CDS.804 or ERR1204047.contigs.RAST.CDS.2297 or ERR1204047.contigs.RAST.CDS.2272 or ERR1204047.contigs.RAST.CDS.155 or ERR1204047.contigs.RAST.CDS.807 | -
Maltose phosphorylase | Maltose + hydrogenphosphate <-> beta D-Glucose 1-phosphate + D-glucose | cytoplasm | 2.4.1.8 | ERR1204047.contigs.RAST.CDS.1056 and ERR1204047.contigs.RAST.CDS.1056 | -
alpha,alpha-Trehalose:orthophosphate beta-D-glucosyltransferase | hydrogenphosphate + Trehalose <-> beta D-Glucose 1-phosphate + D-glucose | cytoplasm | 2.4.1.64 | ERR1204047.contigs.RAST.CDS.1056 and ERR1204047.contigs.RAST.CDS.1056 | -
beta-fructofuranosidase | Water + Sucrose 6-phosphate -> D-Fructose + D-Glucose 6-phosphate | cytoplasm | 3.2.1.26 | ERR1204047.contigs.RAST.CDS.166 | -
glycogen synthase (ADPGlc) | ADP alpha-D-glucoside(2-) -> ADP + Glycogen + proton | cytoplasm | 2.4.1.21 | ERR1204047.contigs.RAST.CDS.2205 | -
glycogen phosphorylase | Glycogen + hydrogenphosphate -> D-Glucose 1-phosphate | cytoplasm | - | ERR1204047.contigs.RAST.CDS.928 or ERR1204047.contigs.RAST.CDS.220 | -
Glucose-1-phosphate cytidylyltransferase (EC 2.7.7.33) | CTP + D-Glucose 1-phosphate + proton <-> CDPglucose + Diphosphate | cytoplasm | 2.7.7.33 | ERR1204047.contigs.RAST.CDS.2156 | -
maltose-6-phosphate hydrolase | Water + Maltose 6-phosphate -> D-Glucose 6-phosphate + D-glucose | cytoplasm | 3.2.1.122 | - | -
maltose trehalose isomerase | Trehalose <-> Maltose | cytoplasm | 5.4.99.16 | ERR1204047.contigs.RAST.CDS.1672 | -
Amylomaltase (maltotriose) | Maltose + maltotriose -> D-glucose + Maltotetraose | cytoplasm | 2.4.1.25 | ERR1204047.contigs.RAST.CDS.514 or ERR1204047.contigs.RAST.CDS.259 | -
Amylomaltase (maltotetraose) | Maltose + Maltotetraose -> D-glucose + maltopentaose | cytoplasm | 2.4.1.25 | ERR1204047.contigs.RAST.CDS.259 or ERR1204047.contigs.RAST.CDS.514 | -
Amylomaltase (maltopentaose) | Maltose + maltopentaose -> D-glucose + Maltohexaose | cytoplasm | 2.4.1.25 | ERR1204047.contigs.RAST.CDS.514 or ERR1204047.contigs.RAST.CDS.259 | -
Amylomaltase (maltohexaose) | Maltose + Maltohexaose -> D-glucose + maltoheptaose | cytoplasm | 2.4.1.25 | ERR1204047.contigs.RAST.CDS.259 or ERR1204047.contigs.RAST.CDS.514 | -
Alpha-Glucosidase | Water + Maltose -> 2 D-glucose | cytoplasm | 3.2.1.20 | ERR1204047.contigs.RAST.CDS.815 or ERR1204047.contigs.RAST.CDS.1066 | -